Organism: Davidia involucrata
Source: MapMan bin assignment (PLAZA 5.0)

Genes assigned to this bin (12):
Dinv22921 Dinv06783 Dinv24103 Dinv44450 Dinv31661 Dinv32975 Dinv11276 Dinv38343 Dinv29449 Dinv27922 Dinv23390 Dinv40236

MapMan bin: Phytohormone action > cytokinin > perception and signal transduction > signal transducer (AHP)
Identifier: 11.4.2.2
Parent bin: Phytohormone action > cytokinin > perception and signal transduction
